5-phospho-alpha-D-ribose 1-diphosphate biosynthesis in Rheinheimera pacifica

Class: Metabolic intermediate biosynthesis. Proteins placed by automatic annotation (unreviewed entries).

Sub-pathway: 5-phospho-alpha-D-ribose 1-diphosphate from D-ribose 5-phosphate (route I)
Step 1 of 1: ribose-phosphate diphosphokinase (EC 2.7.6.1). Genes: prs (SAMN05660691_03325, A0A1H6MXP9)
  D-ribose 5-phosphate + ATP = 5-phospho-alpha-D-ribose 1-diphosphate + AMP + H(+) [RHEA:15609]

Not placed at a step:
Member: phosphopentomutase (EC 5.4.2.7). Genes: deoB (SAMN05660691_03247, A0A1H6N4T8)
  alpha-D-ribose 1-phosphate = D-ribose 5-phosphate [RHEA:18793]
  2-deoxy-alpha-D-ribose 1-phosphate = 2-deoxy-D-ribose 5-phosphate [RHEA:27658]
